eciYali_batch (ecModels, model): Histidine metabolism
Organism: Yarrowia lipolytica CLIB122
60 reactions and 11 genes.

reaction | equation | compartment | EC | gene rule | PMID
arm_y000172: aldehyde dehydrogenase (3-aminopropanal, NAD) (arm) | H2O + NAD + 3-aminopropanal => pmet_y000172 | cytoplasm | - | YALI0C03025g or YALI0D07942g or YALI0E00264g or YALI0F04444g | -
y000172No1: aldehyde dehydrogenase (3-aminopropanal, NAD) (No1) | pmet_y000172 + 4.1152e-06 prot_Q6CD79 => beta-alanine + 2 H+ + NADH | cytoplasm | - | YALI0C03025g | -
y000172No2: aldehyde dehydrogenase (3-aminopropanal, NAD) (No2) | pmet_y000172 + 5.2411e-06 prot_Q6C9V7 => beta-alanine + 2 H+ + NADH | cytoplasm | - | YALI0D07942g | -
y000172No3: aldehyde dehydrogenase (3-aminopropanal, NAD) (No3) | pmet_y000172 + 4.1152e-06 prot_Q6C7J6 => beta-alanine + 2 H+ + NADH | cytoplasm | - | YALI0E00264g | -
y000172No4: aldehyde dehydrogenase (3-aminopropanal, NAD) (No4) | pmet_y000172 + 5.2411e-06 prot_Q6C2W9 => beta-alanine + 2 H+ + NADH | cytoplasm | - | YALI0F04444g | -
arm_y000173: aldehyde dehydrogenase (acetaldehyde, NADP) (arm) | acetaldehyde + H2O + NADP(+) => pmet_y000173 | cytoplasm | - | YALI0C03025g or YALI0D07942g or YALI0E00264g or YALI0F04444g | -
y000173No1: aldehyde dehydrogenase (acetaldehyde, NADP) (No1) | 1.41e-05 prot_Q6CD79 + pmet_y000173 => acetate + 2 H+ + NADPH | cytoplasm | - | YALI0C03025g | -
y000173No2: aldehyde dehydrogenase (acetaldehyde, NADP) (No2) | 7.7375e-06 prot_Q6C9V7 + pmet_y000173 => acetate + 2 H+ + NADPH | cytoplasm | - | YALI0D07942g | -
y000173No3: aldehyde dehydrogenase (acetaldehyde, NADP) (No3) | 1.41e-05 prot_Q6C7J6 + pmet_y000173 => acetate + 2 H+ + NADPH | cytoplasm | - | YALI0E00264g | -
y000173No4: aldehyde dehydrogenase (acetaldehyde, NADP) (No4) | 7.7375e-06 prot_Q6C2W9 + pmet_y000173 => acetate + 2 H+ + NADPH | cytoplasm | - | YALI0F04444g | -
arm_y000174: aldehyde dehydrogenase (acetylaldehyde, NAD) (arm) | acetaldehyde + H2O + NAD => pmet_y000174 | mitochondrion | - | YALI0C03025g or YALI0D07942g or YALI0E00264g or YALI0F04444g | -
y000174No1: aldehyde dehydrogenase (acetylaldehyde, NAD) (No1) | 1.41e-05 prot_Q6CD79 [cytoplasm] + pmet_y000174 [mitochondrion] => acetate [mitochondrion] + 2 H+ [mitochondrion] + NADH [mitochondrion] | several | - | YALI0C03025g | -
y000174No2: aldehyde dehydrogenase (acetylaldehyde, NAD) (No2) | 7.7375e-06 prot_Q6C9V7 [cytoplasm] + pmet_y000174 [mitochondrion] => acetate [mitochondrion] + 2 H+ [mitochondrion] + NADH [mitochondrion] | several | - | YALI0D07942g | -
y000174No3: aldehyde dehydrogenase (acetylaldehyde, NAD) (No3) | 1.41e-05 prot_Q6C7J6 [cytoplasm] + pmet_y000174 [mitochondrion] => acetate [mitochondrion] + 2 H+ [mitochondrion] + NADH [mitochondrion] | several | - | YALI0E00264g | -
y000174No4: aldehyde dehydrogenase (acetylaldehyde, NAD) (No4) | 7.7375e-06 prot_Q6C2W9 [cytoplasm] + pmet_y000174 [mitochondrion] => acetate [mitochondrion] + 2 H+ [mitochondrion] + NADH [mitochondrion] | several | - | YALI0F04444g | -
arm_y000175: aldehyde dehydrogenase (acetylaldehyde, NADP) (arm) | acetaldehyde + H2O + NADP(+) => pmet_y000175 | mitochondrion | - | YALI0C03025g or YALI0D07942g or YALI0E00264g or YALI0F04444g | -
y000175No1: aldehyde dehydrogenase (acetylaldehyde, NADP) (No1) | 1.41e-05 prot_Q6CD79 [cytoplasm] + pmet_y000175 [mitochondrion] => acetate [mitochondrion] + 2 H+ [mitochondrion] + NADPH [mitochondrion] | several | - | YALI0C03025g | -
y000175No2: aldehyde dehydrogenase (acetylaldehyde, NADP) (No2) | 7.7375e-06 prot_Q6C9V7 [cytoplasm] + pmet_y000175 [mitochondrion] => acetate [mitochondrion] + 2 H+ [mitochondrion] + NADPH [mitochondrion] | several | - | YALI0D07942g | -
y000175No3: aldehyde dehydrogenase (acetylaldehyde, NADP) (No3) | 1.41e-05 prot_Q6C7J6 [cytoplasm] + pmet_y000175 [mitochondrion] => acetate [mitochondrion] + 2 H+ [mitochondrion] + NADPH [mitochondrion] | several | - | YALI0E00264g | -
y000175No4: aldehyde dehydrogenase (acetylaldehyde, NADP) (No4) | 7.7375e-06 prot_Q6C2W9 [cytoplasm] + pmet_y000175 [mitochondrion] => acetate [mitochondrion] + 2 H+ [mitochondrion] + NADPH [mitochondrion] | several | - | YALI0F04444g | -
arm_y000176: aldehyde dehydrogenase (indole-3-acetaldehyde, NAD) (arm) | H2O + indol-3-ylacetaldehyde + NAD => pmet_y000176 | mitochondrion | - | YALI0C03025g or YALI0D07942g or YALI0E00264g or YALI0F04444g | -
y000176No1: aldehyde dehydrogenase (indole-3-acetaldehyde, NAD) (No1) | 4.1152e-06 prot_Q6CD79 [cytoplasm] + pmet_y000176 [mitochondrion] => 2 H+ [mitochondrion] + indole-3-acetate [mitochondrion] + NADH [mitochondrion] | several | - | YALI0C03025g | -
y000176No2: aldehyde dehydrogenase (indole-3-acetaldehyde, NAD) (No2) | 5.2411e-06 prot_Q6C9V7 [cytoplasm] + pmet_y000176 [mitochondrion] => 2 H+ [mitochondrion] + indole-3-acetate [mitochondrion] + NADH [mitochondrion] | several | - | YALI0D07942g | -
y000176No3: aldehyde dehydrogenase (indole-3-acetaldehyde, NAD) (No3) | 4.1152e-06 prot_Q6C7J6 [cytoplasm] + pmet_y000176 [mitochondrion] => 2 H+ [mitochondrion] + indole-3-acetate [mitochondrion] + NADH [mitochondrion] | several | - | YALI0E00264g | -
y000176No4: aldehyde dehydrogenase (indole-3-acetaldehyde, NAD) (No4) | 5.2411e-06 prot_Q6C2W9 [cytoplasm] + pmet_y000176 [mitochondrion] => 2 H+ [mitochondrion] + indole-3-acetate [mitochondrion] + NADH [mitochondrion] | several | - | YALI0F04444g | -
arm_y000177: aldehyde dehydrogenase (indole-3-acetaldehyde, NADP) (arm) | H2O + indol-3-ylacetaldehyde + NADP(+) => pmet_y000177 | cytoplasm | - | YALI0C03025g or YALI0D07942g or YALI0E00264g or YALI0F04444g | -
y000177No1: aldehyde dehydrogenase (indole-3-acetaldehyde, NADP) (No1) | 4.1152e-06 prot_Q6CD79 + pmet_y000177 => 2 H+ + indole-3-acetate + NADPH | cytoplasm | - | YALI0C03025g | -
y000177No2: aldehyde dehydrogenase (indole-3-acetaldehyde, NADP) (No2) | 5.2411e-06 prot_Q6C9V7 + pmet_y000177 => 2 H+ + indole-3-acetate + NADPH | cytoplasm | - | YALI0D07942g | -
y000177No3: aldehyde dehydrogenase (indole-3-acetaldehyde, NADP) (No3) | 4.1152e-06 prot_Q6C7J6 + pmet_y000177 => 2 H+ + indole-3-acetate + NADPH | cytoplasm | - | YALI0E00264g | -
y000177No4: aldehyde dehydrogenase (indole-3-acetaldehyde, NADP) (No4) | 5.2411e-06 prot_Q6C2W9 + pmet_y000177 => 2 H+ + indole-3-acetate + NADPH | cytoplasm | - | YALI0F04444g | -
arm_y000178: aldehyde dehydrogenase (indole-3-acetaldehyde, NADP) (arm) | H2O + indol-3-ylacetaldehyde + NADP(+) => pmet_y000178 | mitochondrion | - | YALI0C03025g or YALI0D07942g or YALI0E00264g or YALI0F04444g | -
y000178No1: aldehyde dehydrogenase (indole-3-acetaldehyde, NADP) (No1) | 4.1152e-06 prot_Q6CD79 [cytoplasm] + pmet_y000178 [mitochondrion] => 2 H+ [mitochondrion] + indole-3-acetate [mitochondrion] + NADPH [mitochondrion] | several | - | YALI0C03025g | -
y000178No2: aldehyde dehydrogenase (indole-3-acetaldehyde, NADP) (No2) | 5.2411e-06 prot_Q6C9V7 [cytoplasm] + pmet_y000178 [mitochondrion] => 2 H+ [mitochondrion] + indole-3-acetate [mitochondrion] + NADPH [mitochondrion] | several | - | YALI0D07942g | -
y000178No3: aldehyde dehydrogenase (indole-3-acetaldehyde, NADP) (No3) | 4.1152e-06 prot_Q6C7J6 [cytoplasm] + pmet_y000178 [mitochondrion] => 2 H+ [mitochondrion] + indole-3-acetate [mitochondrion] + NADPH [mitochondrion] | several | - | YALI0E00264g | -
y000178No4: aldehyde dehydrogenase (indole-3-acetaldehyde, NADP) (No4) | 5.2411e-06 prot_Q6C2W9 [cytoplasm] + pmet_y000178 [mitochondrion] => 2 H+ [mitochondrion] + indole-3-acetate [mitochondrion] + NADPH [mitochondrion] | several | - | YALI0F04444g | -
arm_y000185: aldehyde dehydrogenase (phenylacetaldehyde, NAD) (arm) | H2O + NAD + phenylacetaldehyde => pmet_y000185 | cytoplasm | - | YALI0C03025g or YALI0D07942g or YALI0E00264g or YALI0F04444g | -
y000185No1: aldehyde dehydrogenase (phenylacetaldehyde, NAD) (No1) | 5.5556e-06 prot_Q6CD79 + pmet_y000185 => 2 H+ + NADH + phenylacetic acid | cytoplasm | - | YALI0C03025g | -
y000185No2: aldehyde dehydrogenase (phenylacetaldehyde, NAD) (No2) | 5.2411e-06 prot_Q6C9V7 + pmet_y000185 => 2 H+ + NADH + phenylacetic acid | cytoplasm | - | YALI0D07942g | -
y000185No3: aldehyde dehydrogenase (phenylacetaldehyde, NAD) (No3) | 5.5556e-06 prot_Q6C7J6 + pmet_y000185 => 2 H+ + NADH + phenylacetic acid | cytoplasm | - | YALI0E00264g | -
y000185No4: aldehyde dehydrogenase (phenylacetaldehyde, NAD) (No4) | 5.2411e-06 prot_Q6C2W9 + pmet_y000185 => 2 H+ + NADH + phenylacetic acid | cytoplasm | - | YALI0F04444g | -
arm_y000201: Aminobutyraldehyde dehydrogenase (arm) | 4-aminobutanal + H2O + NAD => pmet_y000201 | mitochondrion | - | YALI0C03025g or YALI0D07942g or YALI0E00264g or YALI0F04444g | -
y000201No1: Aminobutyraldehyde dehydrogenase (No1) | 4.1152e-06 prot_Q6CD79 [cytoplasm] + pmet_y000201 [mitochondrion] => gamma-aminobutyrate [mitochondrion] + 2 H+ [mitochondrion] + NADH [mitochondrion] | several | - | YALI0C03025g | -
y000201No2: Aminobutyraldehyde dehydrogenase (No2) | 5.2411e-06 prot_Q6C9V7 [cytoplasm] + pmet_y000201 [mitochondrion] => gamma-aminobutyrate [mitochondrion] + 2 H+ [mitochondrion] + NADH [mitochondrion] | several | - | YALI0D07942g | -
y000201No3: Aminobutyraldehyde dehydrogenase (No3) | 4.1152e-06 prot_Q6C7J6 [cytoplasm] + pmet_y000201 [mitochondrion] => gamma-aminobutyrate [mitochondrion] + 2 H+ [mitochondrion] + NADH [mitochondrion] | several | - | YALI0E00264g | -
y000201No4: Aminobutyraldehyde dehydrogenase (No4) | 5.2411e-06 prot_Q6C2W9 [cytoplasm] + pmet_y000201 [mitochondrion] => gamma-aminobutyrate [mitochondrion] + 2 H+ [mitochondrion] + NADH [mitochondrion] | several | - | YALI0F04444g | -
y000225No1: ATP phosphoribosyltransferase (No1) | ATP + PRPP + 0.00010288 prot_Q99145 => diphosphate + 5-phosphoribosyl-ATP | cytoplasm | - | YALI0C05170g | -
y000910No1: phosphoribosyl-ATP pyrophosphatase (No1) | H2O + 5-phosphoribosyl-ATP + 7.9365e-06 prot_Q6CGV2 => diphosphate + H+ + 1-(5-phosphoribosyl)-5'-AMP | cytoplasm | - | YALI0A15950g | -
y000909No1: phosphoribosyl-AMP cyclohydrolase (No1) | H2O + 1-(5-phosphoribosyl)-5'-AMP + 7.9365e-06 prot_Q6CGV2 => 1-(5-phospho-D-ribosyl)-5-[(5-phospho-D-ribosylamino)methylideneamino]imidazole-4-carboxamide | cytoplasm | - | YALI0A15950g | -
y000007No1: 1-(5-phosphoribosyl)-5-[(5-phosphoribosylamino)methylideneamino)imidazole-4-carboxamide isomerase (No1) | 1-(5-phospho-D-ribosyl)-5-[(5-phospho-D-ribosylamino)methylideneamino]imidazole-4-carboxamide + 8.6806e-06 prot_Q6C2U0 => 5-[(5-phospho-1-deoxy-D-ribulos-1-ylamino)methylideneamino]-1-(5-phospho-D-ribosyl)imidazole-4-carboxamide | cytoplasm | - | YALI0F05192g | -
y000563No1: Imidazole-glycerol-3-phosphate synthase (No1) | 5-[(5-phospho-1-deoxy-D-ribulos-1-ylamino)methylideneamino]-1-(5-phospho-D-ribosyl)imidazole-4-carboxamide + L-glutamine + 2.0129e-06 prot_Q6CCR8 => AICAR + D-erythro-1-(imidazol-4-yl)glycerol 3-phosphate + H+ + L-glutamate | cytoplasm | - | YALI0C07128g | -
y000564No1: imidazoleglycerol-phosphate dehydratase (No1) | D-erythro-1-(imidazol-4-yl)glycerol 3-phosphate + 2.7778e-07 prot_Q6C3L0 => 3-(imidazol-4-yl)-2-oxopropyl dihydrogen phosphate + H2O | cytoplasm | - | YALI0E33957g | -
y000538No1: histidinol-phosphate transaminase (No1) | 3-(imidazol-4-yl)-2-oxopropyl dihydrogen phosphate + L-glutamate + 8.9606e-08 prot_Q6C7F4 => 2-oxoglutarate + L-histidinol phosphate | cytoplasm | - | YALI0E01254g | -
y000537No1: histidinol-phosphatase (No1) | H2O + L-histidinol phosphate + 1.298e-07 prot_Q6C6Z5 => phosphate + L-histidinol | cytoplasm | - | YALI0E05049g | -
y000536No1: histidinol dehydrogenase (No1) | H2O + 2 NAD + L-histidinol + 7.9365e-06 prot_Q6CGV2 => 3 H+ + L-histidine + 2 NADH | cytoplasm | - | YALI0A15950g | -
arm_y002116: acetaldehyde dehydrogenase (arm) | acetaldehyde + H2O + NAD => pmet_y002116 | cytoplasm | - | YALI0C03025g or YALI0D07942g or YALI0E00264g or YALI0F04444g | -
y002116No1: acetaldehyde dehydrogenase (No1) | 1.41e-05 prot_Q6CD79 + pmet_y002116 => acetate + H+ + NADH | cytoplasm | - | YALI0C03025g | -
y002116No2: acetaldehyde dehydrogenase (No2) | 7.7375e-06 prot_Q6C9V7 + pmet_y002116 => acetate + H+ + NADH | cytoplasm | - | YALI0D07942g | -
y002116No3: acetaldehyde dehydrogenase (No3) | 1.41e-05 prot_Q6C7J6 + pmet_y002116 => acetate + H+ + NADH | cytoplasm | - | YALI0E00264g | -
y002116No4: acetaldehyde dehydrogenase (No4) | 7.7375e-06 prot_Q6C2W9 + pmet_y002116 => acetate + H+ + NADH | cytoplasm | - | YALI0F04444g | -
y004042No1: raffinose invertase (No1) | raffinose [extracellular] + 8.6806e-06 prot_Q6C2U0 [cytoplasm] => D-fructose [extracellular] + melibiose [extracellular] | several | - | YALI0F05192g | -

Genes: YALI0F05192g, YALI0C03025g, YALI0D07942g, YALI0E00264g, YALI0F04444g, YALI0C05170g, YALI0A15950g, YALI0E05049g, YALI0E01254g, YALI0C07128g, YALI0E33957g